Organism: Solanum tuberosum
Source: MapMan bin assignment (Mercator4 v7, UniTato)

Genes assigned to this bin (9):
Soltu.DM.06G029120, Soltu.DM.01G011170, Soltu.DM.01G006210, Soltu.DM.05G021900, Soltu.DM.03G012570, Soltu.DM.01G035980, Soltu.DM.06G029100, Soltu.DM.04G021690, Soltu.DM.01G002310

MapMan bin: RNA biosynthesis > DNA-binding transcriptional regulation > other all-alpha-helix DNA-binding domain > transcription factor *(EIL)
Identifier: 14.5.4.2
Parent bin: RNA biosynthesis > DNA-binding transcriptional regulation > other all-alpha-helix DNA-binding domain
